Carbon fixation pathways in prokaryotes - Campylobacter vulpis
KEGG pathway cvu00720
Organism: Campylobacter vulpis (Prokaryotes > Bacteria > Campylobacterota > Campylobacter)
Derived from the reference map by orthology, which does not show that the pathway is active here.
Only part of this genome's gene assignments is listed here.
Class: Metabolism > Energy metabolism

Carbon fixation is an important pathway for autotrophs living in various environments. Plants and cyanobacteria fix CO2 as organic compounds using solar energy mainly by the reductive pentose phosphate cycle (also called Calvin cycle, Calvin-Benson cycle, or Calvin-Benson-Bassham cycle). There are, at least, five additional carbon fixation pathways known to exist in autotrophic bacteria and archaea, which differ in reducing compounds, energy source, and oxygen sensitivity of enzymes. (i) The reductive citric acid cycle (Arnon-Buchanan cycle) is found in microaerophiles and anaerobes, such as green sulfur bacteria. In one complete turn of this cycle, four molecules of CO2 are fixed by the enzymes that are sensitive to oxygen, resulting in the production of one molecule of oxaloacetate, which is itself an intermediate of the cycle. (ii) The reductive acetyl-CoA pathway (Wood-Ljungdahl pathway) is found in strictly anaerobic bacteria and archaea (Proteobacteria, Planctomycetes, Spirochaetes, and Euryarchaeota), some of which are methane-forming. A bifunctional enzyme, carbon monoxide dehydrogenase/acetyl-CoA synthase, catalyzes the reactions from CO2 to CO and from CO2 to a methyl group, and then to generate acetyl-CoA. (iii) The 3-hydroxypropionate bicycle is found in some green non-sulphur bacteria of the family Chloroflexaceae. In one complete turn of this bicycle, three molecules of bicarbonate are converted into one molecule of pyruvate. In addition, this bicycle provides the secondary benefit of useful intermediates for biosynthesis: acetyl-CoA, glyoxylate, and succinyl-CoA. (iv) The hydroxypropionate-hydroxybutyrate cycle is found in aerobic Crenarchaeota, Acidianus, Metallosphaera, and Sulfolobales. Some of the intermediates and the carboxylation reactions are the same as in the 3-hydroxypropionate bicycle. One complete turn of this cycle generates two molecules of acetyl-CoA, one of which is reutilized in the the cycle and the other is removed for cell material biosynthesis. (v) The dicarboxylate-hydroxybutyrate cycle was named after its intermediates: succinate (a kind of dicarboxylate) and hydroxybutyrate. This cycle has been found only in Ignicoccus hospitals, a strictly anaerobic hyperthermophilic archaea. Recent genome study suggests that this cycle may exist in Desulfurococcales (to which Ignicoccus belongs) and Thermoproteales (a taxon close to the origin of archaea). The first half of the cycle, from acetyl-CoA to succinate-CoA, corresponds to the reductive citric acid cycle and the latter half of the cycle, from succinate-CoA to two molecules of acetyl-CoA, corresponds to the hydroxypropionate-hydroxybutyrate cycle.

Phosphate acetyltransferase-acetate kinase pathway, acetyl-CoA => acetate (module M00579, complete in this genome)
Step 1: Acetyl-CoA <=> Acetyl phosphate. Acetyl-CoA + Orthophosphate <=> CoA + Acetyl phosphate (R00230, EC 2.3.1.8). Catalysed by phosphate acetyltransferase: pta (CVULP_0748).
Step 2: Acetyl phosphate <=> Acetate. ATP + Acetate <=> ADP + Acetyl phosphate (R00315, EC 2.7.2.1). Catalysed by acetate kinase: ackA (CVULP_0747).

Reductive citrate cycle (Arnon-Buchanan cycle) (module M00173, partly present)
Step 1: Acetyl-CoA => Pyruvate. 2 Reduced ferredoxin + Acetyl-CoA + CO2 + 2 H+ <=> 2 Oxidized ferredoxin + Pyruvate + CoA (R01196, EC 1.2.7.1, 1.2.7.11). Catalysed by 2-oxoglutarate/2-oxoacid ferredoxin oxidoreductase subunit alpha: oorA (CVULP_0849); 2-oxoglutarate/2-oxoacid ferredoxin oxidoreductase subunit beta: oorB (CVULP_0848); pyruvate-ferredoxin/flavodoxin oxidoreductase: por (CVULP_0145). Alternatively: Pyruvate + CoA + Oxidized flavodoxin <=> Acetyl-CoA + CO2 + Reduced flavodoxin (R10866, EC 1.2.8.1). Catalysed by pyruvate-ferredoxin/flavodoxin oxidoreductase: por.
Step 2: Pyruvate => Phosphoenolpyruvate. Reaction R00199 or R00206.
Step 3: Phosphoenolpyruvate => Oxaloacetate. Reaction R00345.
- Alternative to steps 2-3: Pyruvate => Oxaloacetate. ATP + Pyruvate + HCO3- <=> ADP + Orthophosphate + Oxaloacetate (R00344, EC 6.4.1.1). Catalysed by pyruvate carboxylase subunit A: pycA (CVULP_1182); pyruvate carboxylase subunit B: pycB (CVULP_1152).
Step 4: Oxaloacetate => (S)-Malate. (S)-Malate + NAD+ <=> Oxaloacetate + NADH + H+ (R00342, EC 1.1.1.37). Catalysed by malate dehydrogenase: mdh (CVULP_0853).
Step 5: (S)-Malate <=> Fumarate. (S)-Malate <=> Fumarate + H2O (R01082, EC 4.2.1.2). Catalysed by fumarate hydratase, class II: fumC (CVULP_0349).
Step 6: Fumarate <=> Succinate. Quinone + Succinate <=> Hydroquinone + Fumarate (R02164, EC 1.3.5.1). Catalysed by succinate dehydrogenase flavoprotein subunit: frdA (CVULP_0599); succinate dehydrogenase iron-sulfur subunit: frdB (CVULP_0600); succinate dehydrogenase subunit C: frdC (CVULP_0598).
Step 7: Succinate => Succinyl-CoA. ATP + Succinate + CoA <=> ADP + Orthophosphate + Succinyl-CoA (R00405, EC 6.2.1.5). Catalysed by succinyl-CoA synthetase alpha subunit: sucD (CVULP_0851); succinyl-CoA synthetase beta subunit: sucC (CVULP_0852).
Step 8: Succinyl-CoA => 2-Oxoglutarate. 2 Reduced ferredoxin + Succinyl-CoA + CO2 + 2 H+ <=> 2 Oxidized ferredoxin + 2-Oxoglutarate + CoA (R01197, EC 1.2.7.11, 1.2.7.3). Catalysed by 2-oxoglutarate/2-oxoacid ferredoxin oxidoreductase subunit alpha: oorA; 2-oxoglutarate/2-oxoacid ferredoxin oxidoreductase subunit beta: oorB; 2-oxoglutarate ferredoxin oxidoreductase subunit delta: oorD (CVULP_0850); 2-oxoglutarate ferredoxin oxidoreductase subunit gamma: oorC (CVULP_0847).
Step 9: 2-Oxoglutarate => Isocitrate. Isocitrate + NADP+ <=> 2-Oxoglutarate + CO2 + NADPH + H+ (R00267, EC 1.1.1.42). Catalysed by isocitrate dehydrogenase: icd (CVULP_0854).
Step 10: Isocitrate => cis-Aconitate. Isocitrate <=> cis-Aconitate + H2O (R01900, EC 4.2.1.3). Catalysed by aconitate hydratase 2 / 2-methylisocitrate dehydratase: acnB (CVULP_0866).
Step 11: cis-Aconitate => Citrate. Citrate <=> cis-Aconitate + H2O (R01325, EC 4.2.1.3). Catalysed by aconitate hydratase 2 / 2-methylisocitrate dehydratase: acnB.
Step 12: Citrate => (3S)-Citryl-CoA. Reaction R01322.
Step 13: (3S)-Citryl-CoA => Oxaloacetate + Acetyl-CoA. Reaction R00354.

Further reactions
- Acetyl-CoA => Malonyl-CoA. ATP + Acetyl-CoA + HCO3- <=> ADP + Orthophosphate + Malonyl-CoA (R00742, EC 6.4.1.2). Catalysed by acetyl-CoA carboxylase, biotin carboxylase subunit: accC (CVULP_1348); acetyl-CoA carboxylase carboxyl transferase subunit alpha: accA (CVULP_0663); acetyl-CoA carboxylase carboxyl transferase subunit beta: accD (CVULP_0252); acetyl-CoA carboxylase biotin carboxyl carrier protein: accB (CVULP_1349).
- Acetoacetyl-CoA => Acetyl-CoA. 2 Acetyl-CoA <=> CoA + Acetoacetyl-CoA (R00238, EC 2.3.1.9). Catalysed by acetyl-CoA C-acetyltransferase: CVULP_0568.
- 10-Formyltetrahydrofolate => 5,10-Methenyltetrahydrofolate. 5,10-Methenyltetrahydrofolate + H2O <=> 10-Formyltetrahydrofolate + H+ (R01655, EC 3.5.4.9). Catalysed by methylenetetrahydrofolate dehydrogenase (NADP+) / methenyltetrahydrofolate cyclohydrolase: folD (CVULP_0323).
- 5,10-Methenyltetrahydrofolate => 5,10-Methylenetetrahydrofolate. 5,10-Methylenetetrahydrofolate + NADP+ <=> 5,10-Methenyltetrahydrofolate + NADPH (R01220, EC 1.5.1.5). Catalysed by methylenetetrahydrofolate dehydrogenase (NADP+) / methenyltetrahydrofolate cyclohydrolase: folD.
- Acetate => Acetyl-CoA. ATP + Acetate + CoA <=> AMP + Diphosphate + Acetyl-CoA (R00235, EC 6.2.1.1). Catalysed by acetyl-CoA synthetase: acs (CVULP_0361).

Modules complete in this genome
- Phosphate acetyltransferase-acetate kinase pathway, acetyl-CoA => acetate (M00579)
